Pathway: Lysine biosynthesis - Thermanaerosceptrum fracticalcis
KEGG pathway tfr00300
Organism: Thermanaerosceptrum fracticalcis (Prokaryotes > Bacteria > Clostridia > Thermanaerosceptrum)
Projected from a reference pathway through KEGG orthologs, so not all of it need apply to this organism.
Class: Metabolism > Amino acid metabolism

[Lysine biosynthesis, DAP aminotransferase pathway, aspartate => lysine (module M00527, complete in this genome)]
1) L-Aspartate => 4-Phospho-L-aspartate. ATP + L-Aspartate <=> ADP + 4-Phospho-L-aspartate (R00480, EC 2.7.2.4). Catalysed by aspartate kinase: BR63_08915.
2) 4-Phospho-L-aspartate => L-Aspartate 4-semialdehyde. L-Aspartate 4-semialdehyde + Orthophosphate + NADP+ <=> 4-Phospho-L-aspartate + NADPH + H+ (R02291, EC 1.2.1.11). Catalysed by aspartate-semialdehyde dehydrogenase: BR63_04920, BR63_08920.
3) L-Aspartate 4-semialdehyde => (2S,4S)-4-Hydroxy-2,3,4,5-tetrahydrodipicolinate. L-Aspartate 4-semialdehyde + Pyruvate <=> (2S,4S)-4-Hydroxy-2,3,4,5-tetrahydrodipicolinate + H2O (R10147, EC 4.3.3.7). Catalysed by 4-hydroxy-tetrahydrodipicolinate synthase: dapA (BR63_11140).
4) (2S,4S)-4-Hydroxy-2,3,4,5-tetrahydrodipicolinate => 2,3,4,5-Tetrahydrodipicolinate. 2,3,4,5-Tetrahydrodipicolinate + NAD+ + H2O <=> (2S,4S)-4-Hydroxy-2,3,4,5-tetrahydrodipicolinate + NADH + H+ (R04198, EC 1.17.1.8). Catalysed by 4-hydroxy-tetrahydrodipicolinate reductase: BR63_04925. Alternatively: 2,3,4,5-Tetrahydrodipicolinate + NADP+ + H2O <=> (2S,4S)-4-Hydroxy-2,3,4,5-tetrahydrodipicolinate + NADPH + H+ (R04199, EC 1.17.1.8). Catalysed by 4-hydroxy-tetrahydrodipicolinate reductase: BR63_04925.
5) 2,3,4,5-Tetrahydrodipicolinate <=> LL-2,6-Diaminoheptanedioate. LL-2,6-Diaminoheptanedioate + 2-Oxoglutarate <=> 2,3,4,5-Tetrahydrodipicolinate + L-Glutamate + H2O (R07613, EC 2.6.1.83). Catalysed by LL-diaminopimelate aminotransferase: BR63_01560, BR63_06620, BR63_18295.
6) LL-2,6-Diaminoheptanedioate <=> meso-2,6-Diaminoheptanedioate (R02735, EC 5.1.1.7). Catalysed by diaminopimelate epimerase: BR63_06625, BR63_07050.
7) meso-2,6-Diaminoheptanedioate => L-Lysine. meso-2,6-Diaminoheptanedioate <=> L-Lysine + CO2 (R00451, EC 4.1.1.20). Catalysed by diaminopimelate decarboxylase: BR63_12820.

[Lysine biosynthesis, succinyl-DAP pathway, aspartate => lysine (module M00016, partly present)]
1) L-Aspartate => 4-Phospho-L-aspartate. Reaction R00480 (BR63_08915), as in step 1 of module M00527.
2) 4-Phospho-L-aspartate => L-Aspartate 4-semialdehyde. Reaction R02291 (BR63_04920, BR63_08920), as in step 2 of module M00527.
3) L-Aspartate 4-semialdehyde => (2S,4S)-4-Hydroxy-2,3,4,5-tetrahydrodipicolinate. Reaction R10147 (dapA), as in step 3 of module M00527.
4) (2S,4S)-4-Hydroxy-2,3,4,5-tetrahydrodipicolinate => 2,3,4,5-Tetrahydrodipicolinate. Reaction R04198 (BR63_04925), as in step 4 of module M00527. Alternatively: Reaction R04199 (BR63_04925), as in step 4 of module M00527.
5) 2,3,4,5-Tetrahydrodipicolinate => N-Succinyl-2-L-amino-6-oxoheptanedioate. Reaction R04365. No gene is listed for this step.
6) N-Succinyl-2-L-amino-6-oxoheptanedioate <=> N-Succinyl-LL-2,6-diaminoheptanedioate. N-Succinyl-LL-2,6-diaminoheptanedioate + 2-Oxoglutarate <=> N-Succinyl-2-L-amino-6-oxoheptanedioate + L-Glutamate (R04475, EC 2.6.1.17). Catalysed by acetylornithine/N-succinyldiaminopimelate aminotransferase: BR63_15095.
7) N-Succinyl-LL-2,6-diaminoheptanedioate => LL-2,6-Diaminoheptanedioate. N-Succinyl-LL-2,6-diaminoheptanedioate + H2O <=> Succinate + LL-2,6-Diaminoheptanedioate (R02734, EC 3.5.1.18). Catalysed by succinyl-diaminopimelate desuccinylase: pepV (BR63_01065).
8) LL-2,6-Diaminoheptanedioate <=> meso-2,6-Diaminoheptanedioate. Reaction R02735 (BR63_06625, BR63_07050), as in step 6 of module M00527.
9) meso-2,6-Diaminoheptanedioate => L-Lysine. Reaction R00451 (BR63_12820), as in step 7 of module M00527.

[Further reactions]
- 2-Oxoadipate <=> L-2-Aminoadipate. L-2-Aminoadipate + 2-Oxoglutarate <=> 2-Oxoadipate + L-Glutamate (R01939, EC 2.6.1.39). Catalysed by 2-aminoadipate transaminase: BR63_02045, BR63_08605, BR63_13070.
- meso-2,6-Diaminoheptanedioate => UDP-N-acetylmuramoyl-L-alanyl-gamma-D-glutamyl-meso-2,6-diaminopimelate. ATP + UDP-N-acetylmuramoyl-L-alanyl-D-glutamate + meso-2,6-Diaminoheptanedioate <=> ADP + Orthophosphate + UDP-N-acetylmuramoyl-L-alanyl-gamma-D-glutamyl-meso-2,6-diaminopimelate (R02788, EC 6.3.2.13). Catalysed by UDP-N-acetylmuramoyl-L-alanyl-D-glutamate--2,6-diaminopimelate ligase: BR63_02310.
- UDP-N-acetylmuramoyl-L-alanyl-gamma-D-glutamyl-meso-2,6-diaminopimelate => UDP-N-acetylmuramoyl-L-alanyl-D-glutamyl-6-carboxy-L-lysyl-D-alanyl-D-alanine. ATP + UDP-N-acetylmuramoyl-L-alanyl-gamma-D-glutamyl-meso-2,6-diaminopimelate + D-Alanyl-D-alanine <=> ADP + Orthophosphate + UDP-N-acetylmuramoyl-L-alanyl-D-glutamyl-6-carboxy-L-lysyl-D-alanyl-D-alanine (R04617, EC 6.3.2.10). Catalysed by UDP-N-acetylmuramoyl-tripeptide--D-alanyl-D-alanine ligase: murF (BR63_02315).
- L-Homoserine <=> L-Aspartate 4-semialdehyde. L-Homoserine + NAD+ <=> L-Aspartate 4-semialdehyde + NADH + H+ (R01773, EC 1.1.1.3). Catalysed by homoserine dehydrogenase: BR63_05975.
- L-Homoserine <=> L-Aspartate 4-semialdehyde. L-Homoserine + NADP+ <=> L-Aspartate 4-semialdehyde + NADPH + H+ (R01775, EC 1.1.1.3). Catalysed by homoserine dehydrogenase: BR63_05975.

[Compounds on the reference map, across all species]
Acetyl-CoA; 2-Oxoglutarate; L-Lysine; L-Aspartate; L-Homoserine; 2-Oxoadipate; L-Aspartate 4-semialdehyde; N6-(L-1,3-Dicarboxypropyl)-L-lysine; LL-2,6-Diaminoheptanedioate; meso-2,6-Diaminoheptanedioate; L-2-Aminoadipate; (R)-2-Hydroxybutane-1,2,4-tricarboxylate; 4-Phospho-L-aspartate; L-2-Amino-6-oxoheptanedioate; 2,3,4,5-Tetrahydrodipicolinate; (Z)-But-1-ene-1,2,4-tricarboxylate; L-2-Aminoadipate 6-semialdehyde; N6-Acetyl-LL-2,6-diaminoheptanedioate; N-Succinyl-LL-2,6-diaminoheptanedioate; N-Succinyl-2-L-amino-6-oxoheptanedioate; UDP-N-acetylmuramoyl-L-alanyl-gamma-D-glutamyl-meso-2,6-diaminopimelate; UDP-N-acetylmuramoyl-L-alanyl-D-glutamyl-6-carboxy-L-lysyl-D-alanyl-D-alanine; alpha-Aminoadipoyl-S-acyl enzyme; N-Acetyl-L-2-amino-6-oxopimelate; L-2-Aminoadipate adenylate; Homoisocitrate; L-Pyrrolysine; LysW-gamma-L-alpha-aminoadipate; LysW-gamma-L-alpha-aminoadipyl 6-phosphate; LysW-gamma-L-alpha-aminoadipate 6-semialdehyde; LysW-gamma-L-lysine; (2S,4S)-4-Hydroxy-2,3,4,5-tetrahydrodipicolinate; (2R,3R)-3-Methylornithine; (2R,3R)-3-Methylornithinyl-N6-lysine; (2R,3R)-3-Methylglutamyl-5-semialdehyde-N6-lysine

[Modules complete in this genome]
- Lysine biosynthesis, DAP aminotransferase pathway, aspartate => lysine (M00527)

[Related pathways]
- Glycolysis / Gluconeogenesis; Citrate cycle (TCA cycle); Alanine, aspartate and glutamate metabolism; Glycine, serine and threonine metabolism; Lysine degradation; Peptidoglycan biosynthesis; Pyruvate metabolism
